Hexose metabolism in Pantoea cypripedii

Class: Carbohydrate metabolism. Proteins placed by automatic annotation (unreviewed entries).

Member: aldose 1-epimerase (EC 5.1.3.3). Genes: HA50_05810 (A0A1X1ESF8)
  alpha-D-glucose = beta-D-glucose [RHEA:10264]
